Glutamate degradation

Organism: Glycine max
Source: Plant Reactome R-GMA-1119458; GO: GABA shunt (GO:0006540)

Inferred computationally, by protein orthology, from the curated rice pathway; names of forms and residue numbers follow that pathway's proteins.

Parent pathway: Amino acid catabolism

Steps in order:

Step 1: Formation of GABA
Inputs: L-Glu
Outputs: CO2 + GABA
Compartment: cytosol
Enzyme or catalyst: Homologues of Glutamate decarboxylase, glutamate decarboxylase activity (EC 4.1.1.15)
Where:
  L-Glu = L-glutamate(1-)
  GABA = gamma-aminobutyric acid zwitterion
  Homologues of Glutamate decarboxylase = any of GLYMA_16G218500, LOC100796475
Next: step 2

Step 2: Formation of succinic semialdehyde
Inputs: GABA + PYR
Outputs: L-Ala + SUCCSA
Compartment: mitochondrial matrix
Enzyme or catalyst: Homologues of GABA-T1 [mitochondrion], 4-aminobutyrate:pyruvate transaminase activity (EC 2.6.1.96)
Where:
  PYR = pyruvate
  L-Ala = L-alanine zwitterion
  SUCCSA = 4-oxobutanoate
  Homologues of GABA-T1 = any of LOC100792355, LOC100815181
Next: step 3

Step 3: Formation of succinate
Inputs: H2O + NAD+ [mitochondrial matrix] + SUCCSA [mitochondrial matrix]
Outputs: SUCCA [mitochondrial matrix] + NADH [mitochondrial matrix]
Enzyme or catalyst: Homologues of Succinate-semialdehyde dehydrogenase [mitochondrion], succinate-semialdehyde dehydrogenase (NAD+) activity (EC 1.2.1.24)
Where:
  SUCCA = succinate(2-)
  Homologues of Succinate-semialdehyde dehydrogenase = any of ALDH5F1, ALDH5F2

Genes (6): ALDH5F1, ALDH5F2, GLYMA_16G218500, LOC100792355, LOC100796475, LOC100815181